One subsystem of Gut microbiome atlas model msp_1728, a genome-scale metabolic model of unclassified Sutterellaceae (metagenomic species pangenome msp_1728): 8 reactions.
The model file names no subsystems; reactions are grouped by the subsystem or pathway that their identifiers have in BiGG, VMH, KEGG or MetaCyc, so a group may be only a fragment of its pathway.

- 2-Oxoglutarate + L-Tyrosine ⇌ L-Glutamate + p-hydroxyphenylpyruvate in the cytosol. L-Tyrosine:2-oxoglutarate aminotransferase (EC 2.6.1.1, 2.6.1.1, 2.6.1.9, 2.6.1.5, 2.6.1.57, 2.6.1.9), no gene assigned.
- S-Adenosyl-L-methionine + 2-Octaprenyl-6-hydroxyphenol → S-Adenosyl-homocysteine + H+ + 2-Octaprenyl-6-methoxyphenol in the cytosol. 2-octaprenyl-6-hydroxyphenol methylase (EC 2.1.1.64), no gene assigned.
- S-Adenosyl-L-methionine + 2-Octaprenyl-3-methyl-5-hydroxy-6-methoxy-1,4-benzoquinone ⇌ S-Adenosyl-homocysteine + Ubiquinone-8 in the cytosol. 3-demethylubiquinone-9 3-o-methyltransferase (EC 2.1.1.64), no gene assigned.
- S-Adenosyl-L-methionine + 3-Polyprenylcatechol ⇌ S-Adenosyl-homocysteine + 2-Polyprenyl-6-methoxyphenol in the cytosol. S-adenosyl-L-methionine:3-polyprenylcatechol 1-O-methyltransferase (EC 2.1.1.-), no gene assigned.
- S-Adenosyl-L-methionine + 2-Octaprenyl-6-methoxy-1,4-benzoquinone → S-Adenosyl-homocysteine + H+ + 2-Octaprenyl-3-methyl-6-methoxy-1,4-benzoquinone in the cytosol. rxn03397 (EC 2.1.1.-), no gene assigned.
- 1-4-Dihydroxy-2-naphthoate + Phytyl diphosphate → CO2 + PPi + H+ + Demethylphylloquinone in the cytosol. rxn04673 (EC 2.5.1.-), no gene assigned.
- S-Adenosyl-L-methionine + Demethylphylloquinone → S-Adenosyl-homocysteine + H+ + Vitamin K1 in the cytosol. rxn04674 (EC 2.1.1.-), no gene assigned.
- S-Adenosyl-L-methionine + H+ + 2dmmq7 → S-Adenosyl-homocysteine + mql7 in the cytosol. s-adenosylmethione:2-demethylmenaquinol methyltransferase (EC 2.1.1.-), no gene assigned.

Subsystem: Ubiquinone and other terpenoid-quinone biosynthesis